Type IX secretion/gliding motility system in Psychroserpens ponticola MSW6

Genome GCF_023556315.2 (Bacteroidota); 16 of 17 orthologous groups present.

- PorK, Type IX secretion system/gliding motility periplasmic component PorK/GldK, forms PorK-PorN ring (COG6063): MUN68_RS02005 (WP_249994975.1, 456 aa)
- PorL, Type IX secretion system/gliding motility motor stator component PorL/GldL (COG6064): MUN68_RS02010 (WP_249994973.1, 210 aa)
- PorM, Type IX secretion system/gliding motility motor rotor component PorM/GldM (COG6065): MUN68_RS02015 (WP_249994972.1, 520 aa)
- PorN, Type IX secretion system/gliding motility periplasmic component PorN/GldN, forms PorK-PorN ring (COG6066): MUN68_RS02020 (WP_249994971.1, 299 aa)
- PorP, Outer membrane porin, includes type IX secretion system component PorP/SprF (COG6067): MUN68_RS00920 (WP_249995192.1, 335 aa), MUN68_RS06095 (WP_249995776.1, 305 aa), MUN68_RS06435 (WP_249994105.1, 333 aa), MUN68_RS06445 (WP_249994110.1, 873 aa), MUN68_RS10955 (WP_249996254.1, 333 aa), MUN68_RS11960 (WP_249996039.1, 310 aa), MUN68_RS11985 (WP_249997453.1, 311 aa), MUN68_RS15880 (WP_249993106.1, 300 aa)
- PorQ, Type IX secretion system outer membrane component PorQ (COG6068): MUN68_RS06035 (WP_249995764.1, 339 aa)
- PorT, Type IX secretion system outer membrane porin PorT/SprT, contains beta-barrel domain (COG6069): MUN68_RS00450 (WP_249996391.1, 239 aa), MUN68_RS05940 (WP_249995746.1, 195 aa), MUN68_RS06125 (WP_249993990.1, 176 aa), MUN68_RS11575 (WP_249996120.1, 214 aa), MUN68_RS13550 (WP_249996797.1, 237 aa), MUN68_RS16620 (WP_249992828.1, 228 aa)
- PorV, Type IX secretion system outer membrane component PorV/LptO (COG6071): MUN68_RS03425 (WP_249995320.1, 356 aa), MUN68_RS13150 (WP_249996019.1, 413 aa)
- PorW, Type IX secretion system component PorW/SprE, contains TPR repeats (COG6072): MUN68_RS16365 (WP_249992941.1, 849 aa)
- Plug, Type IX secretion system periplasmic plug component (COG6074): MUN68_RS13655 (WP_249996830.1, 416 aa)
- PorX, Response regulator PorX of type IX secretion system, combines REC and PglZ domains (COG6076): MUN68_RS06370 (WP_249994080.1, 517 aa)
- SprA, Type IX secretion system outer membrane translocon component Sov/SprA (COG6073): MUN68_RS00790 (WP_249996497.1, 2500 aa)
- SprB, Cell surface protein, contains SprB repeat of type IX secretion system (COG6075): MUN68_RS06100 (WP_272792411.1, 4678 aa), MUN68_RS06440 (WP_249994108.1, 2739 aa), MUN68_RS10960 (WP_249996252.1, 1921 aa)
- CTD-A, Type IX system secreted protein, contains C-terminal sorting domain type A (COG6083): MUN68_RS00160 (WP_249996321.1, 698 aa), MUN68_RS00165 (WP_249996322.1, 1112 aa), MUN68_RS00230 (WP_249996335.1, 1035 aa), MUN68_RS00525 (WP_249996412.1, 878 aa), MUN68_RS00590 (WP_249996427.1, 283 aa), MUN68_RS01450 (WP_249995089.1, 433 aa), MUN68_RS02340 (WP_249994901.1, 547 aa), MUN68_RS02520 (WP_249994869.1, 269 aa), MUN68_RS02555 (WP_249994860.1, 386 aa), MUN68_RS02680 (WP_249994832.1, 2592 aa), MUN68_RS02730 (WP_249994821.1, 424 aa), MUN68_RS02970 (WP_249995230.1, 674 aa), MUN68_RS03090 (WP_249995254.1, 537 aa), MUN68_RS03170 (WP_249995270.1, 619 aa), MUN68_RS03750 (WP_249995381.1, 713 aa), MUN68_RS03845 (WP_249995399.1, 545 aa), MUN68_RS03850 (WP_249995400.1, 739 aa), MUN68_RS03860 (WP_249995402.1, 206 aa), MUN68_RS03990 (WP_249995428.1, 582 aa), MUN68_RS03995 (WP_249995429.1, 317 aa), MUN68_RS04075 (WP_249995443.1, 1030 aa), MUN68_RS04155 (WP_272792398.1, 948 aa), MUN68_RS04160 (WP_272792399.1, 813 aa), MUN68_RS04450 (WP_249997162.1, 798 aa), MUN68_RS04760 (WP_249995515.1, 869 aa), MUN68_RS04990 (WP_249995564.1, 1339 aa), MUN68_RS05865 (WP_249995733.1, 624 aa), MUN68_RS06130 (WP_249993991.1, 367 aa), MUN68_RS06325 (WP_272792414.1, 2211 aa), MUN68_RS06640 (WP_249994174.1, 1654 aa), MUN68_RS06660 (WP_249994181.1, 1180 aa), MUN68_RS06785 (WP_249994228.1, 727 aa), MUN68_RS06905 (WP_249994284.1, 1051 aa), MUN68_RS07375 (WP_249994528.1, 464 aa), MUN68_RS07715 (WP_272792429.1, 971 aa), MUN68_RS07730 (WP_249994724.1, 844 aa), MUN68_RS07850 (WP_249994772.1, 655 aa), MUN68_RS08125 (WP_249997255.1, 365 aa), MUN68_RS08305 (WP_249997387.1, 549 aa), MUN68_RS08710 (WP_249997393.1, 453 aa), MUN68_RS09045 (WP_249997317.1, 494 aa), MUN68_RS09225 (WP_249997331.1, 149 aa), MUN68_RS09280 (WP_249997404.1, 662 aa), MUN68_RS09285 (WP_249997403.1, 300 aa), MUN68_RS09910 (WP_272792359.1, 2699 aa), MUN68_RS09915 (WP_272792360.1, 3031 aa), MUN68_RS09985 (WP_249996701.1, 384 aa), MUN68_RS10030 (WP_249996691.1, 446 aa), MUN68_RS10120 (WP_249996671.1, 825 aa), MUN68_RS10365 (WP_249996618.1, 577 aa), MUN68_RS10385 (WP_249996615.1, 1140 aa), MUN68_RS10390 (WP_249996614.1, 822 aa), MUN68_RS10480 (WP_249996592.1, 425 aa), MUN68_RS10555 (WP_249996577.1, 637 aa), MUN68_RS10560 (WP_249996576.1, 574 aa), MUN68_RS10565 (WP_249996575.1, 771 aa), MUN68_RS10690 (WP_249996546.1, 456 aa), MUN68_RS10965 (WP_249996251.1, 3275 aa), MUN68_RS10970 (WP_249996250.1, 816 aa), MUN68_RS10975 (WP_249996249.1, 3274 aa), MUN68_RS11160 (WP_249996211.1, 253 aa), MUN68_RS11165 (WP_249996210.1, 287 aa), MUN68_RS11270 (WP_249996187.1, 770 aa), MUN68_RS11325 (WP_249996175.1, 633 aa), MUN68_RS11745 (WP_249996085.1, 1322 aa), MUN68_RS11760 (WP_249996082.1, 1470 aa), MUN68_RS11780 (WP_249996077.1, 536 aa), MUN68_RS12125 (WP_249995803.1, 435 aa), MUN68_RS12590 (WP_249995894.1, 334 aa), MUN68_RS12845 (WP_249995953.1, 993 aa), MUN68_RS12985 (WP_249995984.1, 749 aa), MUN68_RS13120 (WP_249996012.1, 1343 aa), MUN68_RS13155 (WP_249996020.1, 1284 aa), MUN68_RS13230 (WP_249996034.1, 1922 aa), MUN68_RS13305 (WP_249996731.1, 519 aa), MUN68_RS13465 (WP_249996767.1, 875 aa), MUN68_RS13480 (WP_249996771.1, 1190 aa), MUN68_RS13615 (WP_249996816.1, 602 aa), MUN68_RS13700 (WP_249996846.1, 1077 aa), MUN68_RS13855 (WP_272792379.1, 750 aa), MUN68_RS13860 (WP_249997408.1, 1197 aa), MUN68_RS13870 (WP_272792380.1, 1231 aa), MUN68_RS13875 (WP_249997449.1, 740 aa), MUN68_RS13880 (WP_272792381.1, 1615 aa), MUN68_RS13890 (WP_249997345.1, 1537 aa), MUN68_RS13895 (WP_272792382.1, 2391 aa), MUN68_RS14510 (WP_249993608.1, 957 aa), MUN68_RS14830 (WP_249993475.1, 458 aa), MUN68_RS15075 (WP_249993387.1, 951 aa), MUN68_RS15080 (WP_249993384.1, 802 aa), MUN68_RS15115 (WP_249993375.1, 110 aa), MUN68_RS15120 (WP_249993374.1, 700 aa), MUN68_RS15190 (WP_249993350.1, 592 aa), MUN68_RS15195 (WP_249993348.1, 968 aa), MUN68_RS15410 (WP_249993272.1, 397 aa), MUN68_RS15550 (WP_249993218.1, 1282 aa), MUN68_RS15690 (WP_249993178.1, 1572 aa), MUN68_RS15785 (WP_249993144.1, 327 aa), MUN68_RS15930 (WP_249993089.1, 626 aa), MUN68_RS15945 (WP_249993084.1, 645 aa), MUN68_RS16000 (WP_249993063.1, 839 aa), MUN68_RS16020 (WP_249993056.1, 353 aa), MUN68_RS16185 (WP_249993004.1, 2039 aa), MUN68_RS16190 (WP_249993002.1, 1550 aa), MUN68_RS16225 (WP_249992987.1, 467 aa), MUN68_RS16610 (WP_249992833.1, 491 aa), MUN68_RS16685 (WP_249992800.1, 605 aa), MUN68_RS16690 (WP_249992798.1, 483 aa), MUN68_RS16980 (WP_249992696.1, 563 aa), MUN68_RS17125 (WP_272792388.1, 813 aa), MUN68_RS17130 (WP_272792389.1, 1222 aa), MUN68_RS17135 (WP_272792390.1, 1084 aa), MUN68_RS17445 (WP_249997004.1, 591 aa), MUN68_RS17595 (WP_249997039.1, 147 aa)
- CTD-B, Type IX system secreted protein, contains C-terminal sorting domain type B (COG6085): MUN68_RS00915 (WP_272792392.1, 2197 aa), MUN68_RS02800 (WP_272792395.1, 2335 aa), MUN68_RS04415 (WP_272792401.1, 1718 aa), MUN68_RS04420 (WP_249997156.1, 839 aa), MUN68_RS06100 (WP_272792411.1, 4678 aa), MUN68_RS06440 (WP_249994108.1, 2739 aa), MUN68_RS09690 (WP_249997107.1, 1133 aa), MUN68_RS09695 (WP_249997108.1, 595 aa), MUN68_RS09700 (WP_249997109.1, 1614 aa), MUN68_RS09705 (WP_249997111.1, 1874 aa), MUN68_RS09710 (WP_249997112.1, 2179 aa), MUN68_RS09715 (WP_249997113.1, 776 aa), MUN68_RS10960 (WP_249996252.1, 1921 aa), MUN68_RS11965 (WP_272792370.1, 2931 aa), MUN68_RS11980 (WP_272792371.1, 2320 aa), MUN68_RS15870 (WP_272792385.1, 1777 aa), MUN68_RS15885 (WP_249993105.1, 1707 aa), MUN68_RS17170 (WP_249996923.1, 1125 aa), MUN68_RS17605 (WP_249997042.1, 627 aa)
- CTD-C, Type IX system secreted protein, contains C-terminal sorting domain type C (COG6086): MUN68_RS01635 (WP_249995053.1, 1532 aa), MUN68_RS01640 (WP_249995052.1, 1152 aa)
Not found in this genome: PorU (COG6070)
